Organism: Hoylesella pleuritidis F0068. Proteins placed by automatic annotation (unreviewed entries).

Sub-pathway: IMP from hypoxanthine
Step 1 of 1: hypoxanthine phosphoribosyltransferase (EC 2.4.2.8). Genes: hpt (HMPREF1218_1255, U2L3G4)
  IMP + diphosphate = hypoxanthine + 5-phospho-alpha-D-ribose 1-diphosphate [RHEA:17973]
  GMP + diphosphate = guanine + 5-phospho-alpha-D-ribose 1-diphosphate [RHEA:25424]

Pathway: IMP biosynthesis via salvage pathway (purine metabolism) in Hoylesella pleuritidis F0068.
